A KEGG organism pathway
Organism: Helicobacter bilis (Prokaryotes > Bacteria > Campylobacterota > Helicobacter)
Genes are placed on KEGG's reference pathway by orthology. The organism may not use every step.

[Reactions]
- UDP-glucose <=> UDP-glucuronate. UDP-glucose + H2O + 2 NAD+ <=> UDP-glucuronate + 2 NADH + 2 H+ (R00286, EC 1.1.1.22). Catalysed by UDPglucose 6-dehydrogenase: XJ32_05380, XJ32_08270.
- D-Glucose 1-phosphate => UDP-glucose. UTP + D-Glucose 1-phosphate <=> Diphosphate + UDP-glucose (R00289, EC 2.7.7.9). Catalysed by UTP--glucose-1-phosphate uridylyltransferase: XJ32_08955.
- D-Ribulose 5-phosphate <=> D-Xylulose 5-phosphate (R01529, EC 5.1.3.1). Catalysed by ribulose-phosphate 3-epimerase: XJ32_01800.

Name of this pathway: Pentose and glucuronate interconversions - Helicobacter bilis
KEGG pathway hbl00040
Class: Metabolism > Carbohydrate metabolism
